beta-Lactam resistance - Microbulbifer thermotolerans
KEGG pathway mthd01501
Organism: Microbulbifer thermotolerans (Prokaryotes > Bacteria > other Gammaproteobacteria > Microbulbifer)
Genes are placed on KEGG's reference pathway by orthology. The organism may not use every step.
Class: Human Diseases > Drug resistance: antimicrobial

Interactions and regulation (reference wiring, genes placed by orthology)
- Key: -> activation, -| inhibition, => induced expression, =| repressed expression, --- binding, -+- dissociation, ..> indirect effect, -/- lost interaction, ... state change.
- A3224_05600 [ampC] -| beta-Lactam antibiotics
- beta-Lactam antibiotics -| A3224_01045 [mrcA]; A3224_04280 [mrdA]; A3224_05200 [ftsI]; the complex of A3224_02810 [acrB] group (A3224_02810 [acrB], A3224_14735 [acrB], A3224_08230 [acrB], A3224_10655 [acrB]) + A3224_02805 [acrA]/A3224_14740 [acrA]/A3224_08235 [acrA] + A3224_13900 [tolC]/A3224_06645 [oprM]/A3224_07600 [oprM]
- beta-Lactam antibiotics -> A3224_10990 [ampG] (indirect effect)
- A3224_10990 [ampG] -> A3224_08635 [nagZ]/A3224_04080 [nagZ] (indirect effect)

Genes
- A3224_10990: AmpG family muropeptide MFS transporter [K08218]
- A3224_08635: beta-N-acetylhexosaminidase [K01207; EC 3.2.1.52]
- A3224_04080: hypothetical protein [K01207; EC 3.2.1.52]
- A3224_05600: serine hydrolase [K01467; EC 3.5.2.6]
- A3224_02805: efflux transporter periplasmic adaptor subunit [K03585]
- A3224_14740: hypothetical protein [K03585]
- A3224_08235: efflux transporter periplasmic adaptor subunit [K03585]
- A3224_02810: acriflavine resistance protein B [K18138]
- A3224_14735: multidrug efflux RND transporter permease subunit [K18138]
- A3224_08230: multidrug efflux RND transporter permease subunit [K18138]
- A3224_10655: RND transporter [K18138]
- A3224_06645: RND transporter [K18139]
- A3224_07600: RND transporter [K18139]
- A3224_13900: outer membrane channel protein TolC [K12340]
- A3224_01045: peptidase [K05366; EC 2.4.99.28, 3.4.16.4]
- A3224_04280: penicillin-binding protein 2 [K05515; EC 3.4.16.4]
- A3224_05200: cell division protein [K03587; EC 3.4.16.4]
